One subsystem of EMBL GEMs Niastella vici DJ57, a genome-scale metabolic model of Niastella vici DJ57: 6 reactions and 10 genes.
The model file names no subsystems; reactions are grouped by the subsystem or pathway that their identifiers have in BiGG, VMH, KEGG or MetaCyc, so a group may be only a fragment of its pathway.

1. Glycerol-3-phosphate dehydrogenase (FAD), EC 1.1.99.5
   Flavin adenine dinucleotide oxidized + Glycerol 3-phosphate → Dihydroxyacetone phosphate + Flavin adenine dinucleotide reduced  (cytosol)
   Genes: WP_081148178.1

2. Gamma-hydroxybutyrate dehydrogenase (NADPH), EC 1.1.1.-, 1.1.1.
   H+ + Nicotinamide adenine dinucleotide phosphate - reduced + Succinic semialdehyde ⇌ Gamma-hydroxybutyrate + Nicotinamide adenine dinucleotide phosphate  (cytosol)
   Genes: WP_081148111.1

3. Isobutyryl-CoA mutase, EC 5.4.99.13
   Butanoyl-CoA ⇌ Isobutyryl-CoA  (cytosol)
   Genes: WP_081146815.1 and WP_081154898.1

4. Inositol 2-dehydrogenase, EC 1.1.1.18
   Myo-Inositol + Nicotinamide adenine dinucleotide → H+ + Nicotinamide adenine dinucleotide - reduced + 2-Inosose  (cytosol)
   Genes: WP_081144589.1

5. 3-oxoacid CoA-transferase (Succinyl-CoA: acetoacetate), EC 2.8.3.5
   Acetoacetate + Succinyl-CoA → Acetoacetyl-CoA + Succinate  (cytosol)
   Genes: WP_081149776.1 or WP_081149865.1 or (WP_081149776.1 and WP_081149865.1)

6. Fumarate reductase / succinate dehydrogenase (irreversible) (periplasmic, membrane potential dissipating)
   Menaquinone 8 [cytosol] + Succinate [cytosol] + 2 H+ [periplasm] → Fumarate [cytosol] + 2 H+ [cytosol] + Menaquinol 8 [cytosol]
   Genes: WP_081150779.1 and WP_081150781.1 and WP_081150783.1

Genes: WP_081150779.1, WP_081150781.1, WP_081150783.1, WP_081148178.1, WP_081148111.1, WP_081146815.1, WP_081154898.1, WP_081144589.1, WP_081149776.1, WP_081149865.1

Subsystem: Central Metabolism